Organism: Oryzias latipes. Proteins placed by automatic annotation (unreviewed entries).

Sub-pathway: 7,8-dihydroneopterin triphosphate from GTP
Step 1 of 1: GTP cyclohydrolase I (EC 3.5.4.16). Genes: gch2 (H2MWZ7), gch1 (A0A3B3HGW8)
  GTP + H2O = 7,8-dihydroneopterin 3'-triphosphate + formate + H(+) [RHEA:17473]

Pathway: 7,8-dihydroneopterin triphosphate biosynthesis (cofactor biosynthesis) in Oryzias latipes.
